# Biosynthesis of unsaturated fatty acids - Stereum hirsutum
KEGG pathway shs01040
Organism: Stereum hirsutum (Eukaryotes > Fungi > Basidiomycetes > Agaricomycetes)
Genes are placed on KEGG's reference pathway by orthology. The organism may not use every step.
Class: Metabolism > Lipid metabolism

beta-Oxidation, peroxisome, VLCFA (module M00861, partly present)
1) (6Z,9Z,12Z,15Z,18Z,21Z)-Tetracosahexaenoyl-CoA => (2E,6Z,9Z,12Z,15Z,18Z,21Z)-Tetracosaheptaenoyl-CoA. (6Z,9Z,12Z,15Z,18Z,21Z)-Tetracosahexaenoyl-CoA + Oxygen <=> (2E,6Z,9Z,12Z,15Z,18Z,21Z)-Tetracosaheptaenoyl-CoA + Hydrogen peroxide (R07934, EC 1.3.3.6). Catalysed by acyl-CoA oxidase: STEHIDRAFT_100248, STEHIDRAFT_100254, STEHIDRAFT_122247, STEHIDRAFT_128390, STEHIDRAFT_61123.
2) (2E,6Z,9Z,12Z,15Z,18Z,21Z)-Tetracosaheptaenoyl-CoA => (3R,6Z,9Z,12Z,15Z,18Z,21Z)-3-Hydroxytetracosahexaenoyl-CoA. Reaction R07935. No gene is listed for this step.
3) (3R,6Z,9Z,12Z,15Z,18Z,21Z)-3-Hydroxytetracosahexaenoyl-CoA => (6Z,9Z,12Z,15Z,18Z,21Z)-3-Oxotetracosahexaenoyl-CoA. Reaction R07936. No gene is listed for this step.
4) (6Z,9Z,12Z,15Z,18Z,21Z)-3-Oxotetracosahexaenoyl-CoA => (4Z,7Z,10Z,13Z,16Z,19Z)-Docosahexaenoyl-CoA. (4Z,7Z,10Z,13Z,16Z,19Z)-Docosahexaenoyl-CoA + Acetyl-CoA <=> CoA + (6Z,9Z,12Z,15Z,18Z,21Z)-3-Oxotetracosahexaenoyl-CoA (R07937, EC 2.3.1.16, 2.3.1.176). Catalysed by acetyl-CoA acyltransferase 1: STEHIDRAFT_127263, STEHIDRAFT_71450, STEHIDRAFT_97016; sterol carrier protein 2: STEHIDRAFT_88619.
5) New starting compound: (6Z,9Z,12Z,15Z,18Z)-Tetracosapentaenoyl-CoA => (2E,6Z,9Z,12Z,15Z,18Z)-Tetracosahexaenoyl-CoA. (6Z,9Z,12Z,15Z,18Z)-Tetracosapentaenoyl-CoA + Oxygen <=> (2E,6Z,9Z,12Z,15Z,18Z)-Tetracosahexaenoyl-CoA + Hydrogen peroxide (R07950, EC 1.3.3.6). Catalysed by acyl-CoA oxidase: STEHIDRAFT_100248, STEHIDRAFT_100254, STEHIDRAFT_122247, STEHIDRAFT_128390, STEHIDRAFT_61123.
6) (2E,6Z,9Z,12Z,15Z,18Z)-Tetracosahexaenoyl-CoA => (3R,6Z,9Z,12Z,15Z,18Z)-3-Hydroxytetracosapentaenoyl-CoA. Reaction R07951. No gene is listed for this step.
7) (3R,6Z,9Z,12Z,15Z,18Z)-3-Hydroxytetracosapentaenoyl-CoA => (6Z,9Z,12Z,15Z,18Z)-3-Oxotetracosapentaenoyl-CoA. Reaction R07952. No gene is listed for this step.
8) (6Z,9Z,12Z,15Z,18Z)-3-Oxotetracosapentaenoyl-CoA => (4Z,7Z,10Z,13Z,16Z)-Docosapentaenoyl-CoA. (4Z,7Z,10Z,13Z,16Z)-Docosapentaenoyl-CoA + Acetyl-CoA <=> CoA + (6Z,9Z,12Z,15Z,18Z)-3-Oxotetracosapentaenoyl-CoA (R07953, EC 2.3.1.16, 2.3.1.176). Catalysed by acetyl-CoA acyltransferase 1: STEHIDRAFT_127263, STEHIDRAFT_71450, STEHIDRAFT_97016; sterol carrier protein 2: STEHIDRAFT_88619.

Further reactions
3-Oxostearoyl-CoA + NADPH + H+ => NADP+ + 3-Hydroxyoctadecanoyl-CoA. 3-Oxostearoyl-CoA + NADPH + H+ <=> 3-Hydroxyoctadecanoyl-CoA + NADP+ (R07759, EC 1.1.1.330). Catalysed by 17beta-estradiol 17-dehydrogenase / very-long-chain 3-oxoacyl-CoA reductase: STEHIDRAFT_153982, STEHIDRAFT_75221.
3-Hydroxyoctadecanoyl-CoA => (2E)-Octadecenoyl-CoA. 3-Hydroxyoctadecanoyl-CoA <=> (2E)-Octadecenoyl-CoA + H2O (R07760, EC 4.2.1.134). Catalysed by very-long-chain (3R)-3-hydroxyacyl-CoA dehydratase: STEHIDRAFT_141441.
NADPH + H+ + (2E)-Octadecenoyl-CoA => Stearoyl-CoA. (2E)-Octadecenoyl-CoA + NADPH + H+ <=> Stearoyl-CoA + NADP+ (R07761, EC 1.3.1.93). Catalysed by very-long-chain enoyl-CoA reductase: STEHIDRAFT_141777.
Stearoyl-CoA => Oleoyl-CoA. Stearoyl-CoA + 2 Ferrocytochrome b5 + Oxygen + 2 H+ <=> Oleoyl-CoA + 2 Ferricytochrome b5 + 2 H2O (R02222, EC 1.14.19.1). Catalysed by stearoyl-CoA desaturase (Delta-9 desaturase): STEHIDRAFT_122422, STEHIDRAFT_128450, STEHIDRAFT_144136, STEHIDRAFT_170256, STEHIDRAFT_65605.
Links Oleoyl-CoA and Linoleoyl-CoA. Oleoyl-CoA + 2 Ferrocytochrome b5 + Oxygen + 2 H+ <=> Linoleoyl-CoA + 2 Ferricytochrome b5 + 2 H2O (R11043, EC 1.14.19.6). Catalysed by omega-6 fatty acid desaturase / acyl-lipid omega-6 desaturase (Delta-12 desaturase): STEHIDRAFT_104093.
Palmitoyl-CoA => Palmitoleoyl-CoA. Palmitoyl-CoA + 2 Ferrocytochrome b5 + Oxygen + 2 H+ <=> Palmitoleoyl-CoA + 2 Ferricytochrome b5 + 2 H2O (R12173, EC 1.14.19.1). Catalysed by stearoyl-CoA desaturase (Delta-9 desaturase): STEHIDRAFT_122422, STEHIDRAFT_128450, STEHIDRAFT_144136, STEHIDRAFT_170256, STEHIDRAFT_65605.
